A KEGG organism pathway
Organism: Thauera aminoaromatica (Prokaryotes > Bacteria > Betaproteobacteria > Thauera)
Projected from a reference pathway through KEGG orthologs, so not all of it need apply to this organism.

Reactions:
* 3-[(3aS,4S,5R,7aS)-5-Hydroxy-7a-methyl-1-oxooctahydro-1H-inden-4-yl]-3-oxopropanoyl-CoA => Acetyl-CoA + (3aS,4S,5R,7aS)-5-Hydroxy-7a-methyl-1-oxooctahydro-1H-indene-4-carboxyl-CoA. 3-[(3aS,4S,5R,7aS)-5-Hydroxy-7a-methyl-1-oxooctahydro-1H-inden-4-yl]-3-oxopropanoyl-CoA + CoA <=> (3aS,4S,5R,7aS)-5-Hydroxy-7a-methyl-1-oxooctahydro-1H-indene-4-carboxyl-CoA + Acetyl-CoA (R13479, EC 2.3.1.16). Catalysed by acetyl-CoA acyltransferase: Tmz1t_0409, Tmz1t_0810.
* 9-Carboxy-6-methyl-3,7-dioxononanoyl-CoA => Acetyl-CoA + 7-Carboxy-4-methyl-5-oxoheptanoyl-CoA. 9-Carboxy-6-methyl-3,7-dioxononanoyl-CoA + CoA <=> 7-Carboxy-4-methyl-5-oxoheptanoyl-CoA + Acetyl-CoA (R13483, EC 2.3.1.16). Catalysed by acetyl-CoA acyltransferase: Tmz1t_0409, Tmz1t_0810.
* (25R)-3-Oxocholest-4-en-26-oyl-CoA <=> (25S)-3-Oxocholest-4-en-26-oyl-CoA (R13462, EC 5.1.99.4). Catalysed by alpha-methylacyl-CoA racemase: Tmz1t_3358.
* 2-Hydroxy-cis-hex-2,4-dienoate => 4-Hydroxy-2-oxohexanoic acid. 2-Hydroxy-cis-hex-2,4-dienoate + H2O <=> 4-Hydroxy-2-oxohexanoic acid (R05864, EC 4.2.1.132). Catalysed by 2-oxopent-4-enoate/cis-2-oxohex-4-enoate hydratase: Tmz1t_2077, Tmz1t_3091.
* 4-Hydroxy-2-oxohexanoic acid => Pyruvate + Propanal. Propanal + Pyruvate <=> 4-Hydroxy-2-oxohexanoic acid (R05298, EC 4.1.3.43). Catalysed by 4-hydroxy-2-oxovalerate/4-hydroxy-2-oxohexanoate aldolase: Tmz1t_2079, Tmz1t_3105.
* Propanal <=> Propanoyl-CoA. Propanal + NAD+ + CoA <=> Propanoyl-CoA + NADH + H+ (R09097, EC 1.2.1.87). Catalysed by acetaldehyde/propanal dehydrogenase: Tmz1t_2078, Tmz1t_3106.
* 3,24-Dioxocholest-4-en-26-oyl-CoA => Propanoyl-CoA + 3-Oxochol-4-en-24-oyl-CoA. 3,24-Dioxocholest-4-en-26-oyl-CoA + CoA <=> 3-Oxochol-4-en-24-oyl-CoA + Propanoyl-CoA (R13467, EC 2.3.1.16). Catalysed by acetyl-CoA acyltransferase: Tmz1t_0409, Tmz1t_0810.
* 3,22-Dioxochol-4-en-24-oyl-CoA => Acetyl-CoA + 3-Oxopregnene-20-carboxyl-CoA. 3,22-Dioxochol-4-en-24-oyl-CoA + CoA <=> 3-Oxopregnene-20-carboxyl-CoA + Acetyl-CoA (R13471, EC 2.3.1.16). Catalysed by acetyl-CoA acyltransferase: Tmz1t_0409, Tmz1t_0810.

The pathway described above: Steroid degradation - Thauera aminoaromatica
KEGG pathway tmz00984
Class: Metabolism > Xenobiotics biodegradation and metabolism
